Multi-process regulation > Rop-GTPase regulatory system > RopGEF guanine nucleotide exchange factor activities > exchange factor (PRONE)
Trifolium pratense, MapMan bin assignment (PLAZA 5.0)

Identifier: 27.4.3.1
Parent bin: Multi-process regulation > Rop-GTPase regulatory system > RopGEF guanine nucleotide exchange factor activities

Genes assigned to this bin (11):
- TPR.G17674
- TPR.G33700
- TPR.G34929
- TPR.G32557
- TPR.G34457
- TPR.G10045
- TPR.G37253
- TPR.G37790
- TPR.G17180
- TPR.G23113
- TPR.G25861
